MapMan bin: Cell cycle organisation > cell cycle control > regulation > MuvB/DREAM regulatory complexes > component LIN52-like
Species: Schrenkiella parvula
Database: MapMan bin assignment (PLAZA 5.0)
Identifier: 13.1.2.1.2
Parent bin: Cell cycle organisation > cell cycle control > regulation > MuvB/DREAM regulatory complexes

Genes assigned to this bin (1):
- Sp7g37440
